Valine, leucine and isoleucine degradation in Pyrococcus sp. ST04
Subsystem of KBase model GCF_000263735.1, a genome-scale metabolic model of Pyrococcus sp. ST04. It holds 4 reactions and 2 genes.
The model file names no subsystems; reactions are grouped by the subsystem or pathway that their identifiers have in BiGG, VMH, KEGG or MetaCyc, so a group may be only a fragment of its pathway.

1. Methylmalonyl-CoA epimerase (rxn01996_c0), EC 5.1.99.1
   L-methylmalonyl-CoA ⇌ D-methylmalonyl-CoA  (cytosol)
   Genes: mce
   KEGG R02765

2. (R)-Methylmalonyl-CoA CoA-carbonylmutase (rxn00602_c0), EC 5.4.99.2
   L-methylmalonyl-CoA ⇌ Succinyl-CoA  (cytosol)
   Genes: PY04_RS06680
   KEGG R00833

3. L-Valine:NAD+ oxidoreductase(deaminating) (rxn01045_c0), EC 1.4.1.-, 1.4.1.23, 1.4.1.9
   NADH + NH3 + H+ + 3-Methyl-2-oxobutanoate → H2O + NAD + L-Valine  (cytosol)
   KEGG R01434

4. L-leucine:NAD+ oxidoreductase(deaminating) (rxn00804_c0), EC 1.4.1.9
   NADH + NH3 + H+ + 4MOP → H2O + NAD + L-Leucine  (cytosol)
   KEGG R01088